Chorismate biosynthesis in Corynebacterium uterequi

Class: Metabolic intermediate biosynthesis. Proteins placed by automatic annotation (unreviewed entries).

Sub-pathway: chorismate from D-erythrose 4-phosphate and phosphoenolpyruvate
Step 1 of 7: 3-deoxy-7-phosphoheptulonate synthase (EC 2.5.1.54). Genes: aroG (CUTER_07470, A0A0G3HHR9)
  D-erythrose 4-phosphate + phosphoenolpyruvate + H2O = 7-phospho-2-dehydro-3-deoxy-D-arabino-heptonate + phosphate [RHEA:14717]
Step 2 of 7: 3-dehydroquinate synthase (EC 4.2.3.4). Genes: aroB (CUTER_06050, A0A0G3HCW8)
  7-phospho-2-dehydro-3-deoxy-D-arabino-heptonate = 3-dehydroquinate + phosphate [RHEA:21968]
Step 3 of 7: 3-dehydroquinate dehydratase (EC 4.2.1.10). Genes: aroQ (CUTER_06045, A0A0G3HEQ8)
  3-dehydroquinate = 3-dehydroshikimate + H2O [RHEA:21096]
Step 4 of 7: shikimate dehydrogenase (NADP(+)) (EC 1.1.1.25). Genes: aroE (CUTER_06065, A0A0G3HD48)
  shikimate + NADP(+) = 3-dehydroshikimate + NADPH + H(+) [RHEA:17737]
Step 5 of 7: shikimate kinase (EC 2.7.1.71). Genes: aroK (CUTER_06055, A0A0G3HJC6)
  shikimate + ATP = 3-phosphoshikimate + ADP + H(+) [RHEA:13121]
Step 6 of 7: 3-phosphoshikimate 1-carboxyvinyltransferase (EC 2.5.1.19). Genes: aroA (CUTER_02600, A0A0G3HCU0)
  3-phosphoshikimate + phosphoenolpyruvate = 5-O-(1-carboxyvinyl)-3-phosphoshikimate + phosphate [RHEA:21256]

Not placed at a step:
Other members. Genes: aroC (CUTER_06060, A0A0G3HH23)
